One subsystem of EMBL GEMs Pseudomonas flexibilis JCM 14085, a genome-scale metabolic model of Pseudomonas flexibilis JCM 14085: 3 reactions and 3 genes.
The model file names no subsystems; reactions are grouped by the subsystem or pathway that their identifiers have in BiGG, VMH, KEGG or MetaCyc, so a group may be only a fragment of its pathway.

- ATP + Bicarbonate + Pyruvate → ADP + H+ + Oxaloacetate + Phosphate in the cytosol. Pyruvate carboxylase (EC 6.4.1.1), encoded by WP_039606699.1.
- NAD+ + Dihydrolipoamide → H+ + NADH + Lipoamide in the cytosol. Pyruvate dehydrogenase (dihydrolipoamide dehydrogenase) reversible (EC 1.8.1.4), encoded by WP_027590087.1.
- 2-Oxoglutarate + H+ + Lipoamide ⇌ CO2 + S Succinyldihydrolipoamide in the cytosol. Oxoglutarate dehydrogenase (lipoamide) (EC 1.2.4.2), encoded by WP_039605893.1.

Subsystem: TCA cycle